DNA replication - Eremothecium gossypii
KEGG pathway ago03030
Organism: Eremothecium gossypii (Eukaryotes > Fungi > Ascomycetes > Saccharomycetes)
Derived from the reference map by orthology, which does not show that the pathway is active here.
Class: Genetic Information Processing > Replication and repair

[Genes]
- AGOS_ABL017C: ABL017Cp [K03469; EC 3.1.26.4]
- AGOS_AFL008W: AFL008Wp [K07466]
- AGOS_ADL309W: ADL309Wp [K04802]
- AGOS_AEL218W: AEL218Wp [K10742; EC 5.6.2.3, 3.1.-.-]
- AGOS_ABL052C: ABL052Cp [K04799; EC 3.1.-.-]
- AGOS_ACL155W: ACL155Wp [K10747; EC 6.5.1.1, 6.5.1.6, 6.5.1.7]
- AGOS_AER381C: AER381Cp [K02320; EC 2.7.7.7]
- AGOS_ADL299C: ADL299Cp [K02321]
- AGOS_AAR018W: AAR018Wp [K02684; EC 2.7.7.102]
- AGOS_ABR056C: ABR056Cp [K02685]
- AGOS_AFL189W: AFL189Wp [K02327; EC 2.7.7.7]
- AGOS_AAL132C: AAL132Cp [K02328]
- AGOS_AEL075W: AEL075Wp [K03504]
- AGOS_AFR657C: AFR657Cp [K02324; EC 2.7.7.7]
- AGOS_AEL267C: AEL267Cp [K02325; EC 2.7.7.7]
- AGOS_AGR053W: AGR053Wp [K02326; EC 2.7.7.7]
- AGOS_AEL159W: AEL159Wp [K03506; EC 2.7.7.7]
- AGOS_AFR178W: AFR178Wp [K02540; EC 5.6.2.3]
- AGOS_AFR355C: AFR355Cp [K02541; EC 5.6.2.3]
- AGOS_ADL026W: ADL026Wp [K02212; EC 5.6.2.3]
- AGOS_AGR276W: AGR276Wp [K02209; EC 5.6.2.3]
- AGOS_AFR546W: AFR546Wp [K02542; EC 5.6.2.3]
- AGOS_ADR041W: ADR041Wp [K02210; EC 5.6.2.3]
- AGOS_ADL176W: ADL176Wp [K10739]
- AGOS_ACR102W: ACR102Wp [K10754]
- AGOS_AFR422W: AFR422Wp [K10755]
- AGOS_ADR111W: ADR111Wp [K10755]
- AGOS_AEL196W: AEL196Wp [K10756]
- AGOS_ADL303C: ADL303Cp [K10756]
- AGOS_AER363W: AER363Wp [K10743; EC 3.1.26.4]
